Organism: Fusarium mundagurra. Proteins placed by automatic annotation (unreviewed entries).

Sub-pathway: L-glutamate 5-semialdehyde from L-glutamate
Step 2 of 2: glutamate-5-semialdehyde dehydrogenase (EC 1.2.1.41). Genes: FMUND_10162 (A0A8H6DA76)
  L-glutamate 5-semialdehyde + phosphate + NADP(+) = L-glutamyl 5-phosphate + NADPH + H(+) [RHEA:19541]

Sub-pathway: L-glutamate 5-semialdehyde from L-ornithine
Step 1 of 1: ornithine aminotransferase (EC 2.6.1.13). Genes: FMUND_10423 (A0A8H5YCJ0), FMUND_3471 (A0A8H5Z2P9)
  a 2-oxocarboxylate + L-ornithine = L-glutamate 5-semialdehyde + an L-alpha-amino acid [RHEA:13877]

Sub-pathway: L-proline from L-glutamate 5-semialdehyde
Step 1 of 1: pyrroline-5-carboxylate reductase (EC 1.5.1.2). Genes: FMUND_11476 (A0A8H5Y641), FMUND_569 (A0A8H5Z5Q1)
  L-proline + NADP(+) = (S)-1-pyrroline-5-carboxylate + NADPH + 2 H(+) [RHEA:14109]

Pathway: L-proline biosynthesis (amino-acid biosynthesis) in Fusarium mundagurra.
